Selenocompound metabolism in Zygosaccharomyces rouxii
Subsystem of ecModel_batch (Yeast-Species-GEMs, ec_Zygosaccharomyces_rouxii_GEM), a genome-scale metabolic model of Zygosaccharomyces rouxii. It holds 16 reactions and 11 genes.

1. methionyl-tRNA synthetase (r_0730), EC 6.1.1.10
   ATP + L-methionine + tRNA(Met) => AMP + diphosphate + Met-tRNA(Met)  (mitochondrion)
   Genes: C5DX27_ZYGRC

2. sulfate adenylyltransferase (No1) (r_1025No1)
   ATP + H+ + sulphate + 0.00018643 prot_C5E0E3 => 5'-adenylyl sulfate + diphosphate  (cytoplasm)
   Genes: MET3 [C5E0E3_ZYGRC]

3. thioredoxin reductase (NADPH) (arm) (arm_r_1038)
   H+ + NADPH + TRX1 disulphide => pmet_r_1038  (cytoplasm)
   Genes: (C5DPV0_ZYGRC and ZYRO0F01650g [C5DX24_ZYGRC]) or C5DPV0_ZYGRC

4. thioredoxin reductase (NADPH) (No1) (r_1038No1)
   8.3417e-06 prot_C5DX24 + pmet_r_1038 + 8.3417e-06 prot_C5DPV0 => NADP(+) + TRX1  (cytoplasm)
   Genes: C5DPV0_ZYGRC and ZYRO0F01650g [C5DX24_ZYGRC]

5. thioredoxin reductase (NADPH) (No2) (r_1038No2)
   pmet_r_1038 + 8.3417e-06 prot_C5DPV0 => NADP(+) + TRX1  (cytoplasm)
   Genes: C5DPV0_ZYGRC

6. thioredoxin reductase (NADPH) (arm) (arm_r_1039)
   H+ + NADPH + TRX1 disulphide => pmet_r_1039  (mitochondrion)
   Genes: (C5DWS5_ZYGRC and C5DPV0_ZYGRC) or (C5DWS5_ZYGRC and C5DYP1_ZYGRC)

7. thioredoxin reductase (NADPH) (No1) (r_1039No1)
   8.3417e-06 prot_C5DPV0 [cytoplasm] + pmet_r_1039 [mitochondrion] + 8.3417e-06 prot_C5DWS5 [cytoplasm] => NADP(+) [mitochondrion] + TRX1 [mitochondrion]
   Genes: C5DWS5_ZYGRC and C5DPV0_ZYGRC

8. thioredoxin reductase (NADPH) (No2) (r_1039No2)
   3.0864e-07 prot_C5DYP1 [cytoplasm] + pmet_r_1039 [mitochondrion] + 3.0864e-07 prot_C5DWS5 [cytoplasm] => NADP(+) [mitochondrion] + TRX1 [mitochondrion]
   Genes: C5DWS5_ZYGRC and C5DYP1_ZYGRC

9. 5-methyltetrahydropteroyltriglutamate-homocysteine S-methyltransferase (r_0085), EC 2.1.1.14
   5-methyltetrahydropteroyltri-L-glutamic acid + L-homocysteine => L-methionine + tetrahydropteroyltri-L-glutamic acid  (cytoplasm)
   Genes: C5DQU3_ZYGRC

10. methionyl-tRNA synthetase (r_0729), EC 6.1.1.10
   ATP + L-methionine + tRNA(Met) => AMP + diphosphate + Met-tRNA(Met)  (cytoplasm)
   Genes: C5DVL1_ZYGRC

11. cystathionine b-lyase (r_0308), EC 4.4.1.8
   H2O + L-cystathionine => ammonium + L-homocysteine + pyruvate  (cytoplasm)
   Genes: ZYRO0G19184g [C5E198_ZYGRC]

12. methionine synthase (r_0727), EC 2.1.1.14
   5-methyltetrahydrofolate + L-homocysteine => H+ + L-methionine + THF  (cytoplasm)
   Genes: C5DQU3_ZYGRC

13. cystathionine g-lyase (r_0310), EC 4.4.1.1
   H2O + L-cystathionine => 2-oxobutanoate + ammonium + L-cysteine  (cytoplasm)
   Genes: C5DVD2_ZYGRC

14. cystathionine gamma-synthase (r_0311), EC 2.5.1.48
   L-cysteine + O-acetyl-L-homoserine => acetate + H+ + L-cystathionine  (cytoplasm)
   Genes: C5DRG8_ZYGRC

15. O-succinylhomoserine lyase (L-cysteine) (reversible) (r_0815_REV), EC 4.4.1.1
   H+ + L-cystathionine + succinate => L-cysteine + O-succinyl-L-homoserine  (cytoplasm)
   Genes: C5DRG8_ZYGRC or C5DVD2_ZYGRC

16. O-succinylhomoserine lyase (L-cysteine) (r_0815), EC 4.4.1.1
   L-cysteine + O-succinyl-L-homoserine => H+ + L-cystathionine + succinate  (cytoplasm)
   Genes: C5DRG8_ZYGRC or C5DVD2_ZYGRC

Genes: C5DQU3_ZYGRC, ZYRO0G19184g, C5DVD2_ZYGRC, C5DRG8_ZYGRC, C5DVL1_ZYGRC, C5DX27_ZYGRC, MET3, C5DPV0_ZYGRC, ZYRO0F01650g, C5DWS5_ZYGRC, C5DYP1_ZYGRC